Organism: Sodalis ligni. Proteins placed by automatic annotation (unreviewed entries).

Sub-pathway: FMN from riboflavin (ATP route)
Step 1 of 1: riboflavin kinase (EC 2.7.1.26); FAD synthase (EC 2.7.7.2). Genes: EZJ58_4731 (A0A4R1NHE0)
  riboflavin + ATP = FMN + ADP + H(+) [RHEA:14357]
  FMN + ATP + H(+) = FAD + diphosphate [RHEA:17237]

Pathway: FMN biosynthesis (cofactor biosynthesis) in Sodalis ligni.
